Solute transport > carrier-mediated transport > CPA superfamily > CPA-2 family > proton:monovalent cation antiporter (CHX)
Erigeron canadensis, MapMan bin assignment (PLAZA 5.0)

Identifier: 24.2.8.2.1
Parent bin: Solute transport > carrier-mediated transport > CPA superfamily > CPA-2 family

Genes assigned to this bin (11):
ECA248G0887, ECA236G4393, ECA240G3826, ECA248G2897, ECA246G5146, ECA248G0632, ECA238G1501, ECA238G0315, ECA246G1598, ECA248G2106, ECA236G2295
